L-methionine biosynthesis via de novo pathway in Alteribacillus persepolensis

Class: Amino-acid biosynthesis. Proteins placed by automatic annotation (unreviewed entries).

Sub-pathway: L-homoserine from L-aspartate
Step 1 of 3: aspartate kinase (EC 2.7.2.4). Genes: SAMN05192534_10188 (A0A1G7YCI2), SAMN05192534_101265 (A0A1G7YTF0)
  L-aspartate + ATP = 4-phospho-L-aspartate + ADP [RHEA:23776]
Step 2 of 3: aspartate-semialdehyde dehydrogenase (EC 1.2.1.11). Genes: asd (SAMN05192534_101264, A0A1G7YTZ3)
  L-aspartate 4-semialdehyde + phosphate + NADP(+) = 4-phospho-L-aspartate + NADPH + H(+) [RHEA:24284]
Step 3 of 3: homoserine dehydrogenase (EC 1.1.1.3). Genes: SAMN05192534_101459 (A0A1G7Z9V0), SAMN05192534_10868 (A0A1G8DY52)
  L-homoserine + NADP(+) = L-aspartate 4-semialdehyde + NADPH + H(+) [RHEA:15761]

Sub-pathway: L-methionine from L-homocysteine (MetE route)
Step 1 of 1: 5-methyltetrahydropteroyltriglutamate--homocysteine S-methyltransferase (EC 2.1.1.14). Genes: metE (SAMN05192534_10388, A0A1G8B1E4)
  5-methyltetrahydropteroyltri-L-glutamate + L-homocysteine = tetrahydropteroyltri-L-glutamate + L-methionine [RHEA:21196]

Sub-pathway: L-methionine from L-homocysteine (MetH route)
Step 1 of 1: methionine synthase (EC 2.1.1.13). Genes: SAMN05192534_101554 (A0A1G7ZIC5)
  (6S)-5-methyl-5,6,7,8-tetrahydrofolate + L-homocysteine = (6S)-5,6,7,8-tetrahydrofolate + L-methionine [RHEA:11172]

Sub-pathway: O-acetyl-L-homoserine from L-homoserine
Step 1 of 1: homoserine O-acetyltransferase (EC 2.3.1.31). Genes: metAA (SAMN05192534_101334, A0A1G7YZ79)
  L-homoserine + acetyl-CoA = O-acetyl-L-homoserine + CoA [RHEA:13701]
